Polypeptide chain elongation in Adhaeretor mobilis

Class: Protein biosynthesis. Proteins placed by automatic annotation (unreviewed entries).

Other members. Genes: efp (HG15A2_43930, A0A517N1P2)
